Cysteine and methionine metabolism - Paracoccus qomolangmaensis
KEGG pathway pqo00270
Organism: Paracoccus qomolangmaensis (Prokaryotes > Bacteria > Alphaproteobacteria > Paracoccus)
The steps and any description are KEGG's general ones. This genome's genes are matched to them by orthology.
Only part of this genome's gene assignments is listed here.
Class: Metabolism > Amino acid metabolism

Cysteine and methionine are sulfur-containing amino acids. Cysteine is synthesized from serine through different pathways in different organism groups. In bacteria and plants, cysteine is converted from serine (via acetylserine) by transfer of hydrogen sulfide. In animals, methionine-derived homocysteine is used as sulfur source and its condensation product with serine (cystathionine) is converted to cysteine. Cysteine is metabolized to pyruvate in multiple routes. Methionine is an essential amino acid, which animals cannot synthesize. In bacteria and plants, methionine is synthesized from aspartate. S-Adenosylmethionine (SAM), synthesized from methionine and ATP, is a methyl group donor in many important transfer reactions including DNA methylation for regulation of gene expression. SAM may also be used to regenerate methionine in the methionine salvage pathway.

Methionine degradation (module M00035, partly present)
1) L-Methionine => S-Adenosyl-L-methionine. Orthophosphate + Diphosphate + S-Adenosyl-L-methionine <=> ATP + L-Methionine + H2O (R00177, EC 2.5.1.6). Catalysed by S-adenosylmethionine synthetase: metK (PXD02_09640).
2) S-Adenosyl-L-methionine => S-Adenosyl-L-homocysteine. Reaction R04858.
3) S-Adenosyl-L-homocysteine => L-Homocysteine. S-Adenosyl-L-homocysteine + H2O <=> Adenosine + L-Homocysteine (R00192, EC 3.13.2.1). Catalysed by adenosylhomocysteinase: ahcY (PXD02_09635).
4) L-Serine + L-Homocysteine => L-Cystathionine. Reaction R01290.
